Transferases: transferring nitrogenous groups (EC 2.6) in the metabolic network rhea_BURPS of Burkholderia pseudomallei (strain K96243)

- pyridoxine 5'-phosphate synthase: 3-amino-2-oxopropyl phosphate + 1-deoxy-D-xylulose 5-phosphate <=> H(+) + pyridoxine 5'-phosphate + phosphate + 2 H2O [generic compartment 1]. Genes: BPSL2426. EC 2.6.99.2
- 2-aminoethylphosphonate--pyruvate transaminase: L-alanine + phosphonoacetaldehyde <=> (2-aminoethyl)phosphonate + pyruvate [generic compartment 1]. Genes: BPSS0343. EC 2.6.1.37
- histidinol-phosphate transaminase: 2-oxoglutarate + L-histidinol phosphate <=> 3-(imidazol-4-yl)-2-oxopropyl phosphate + L-glutamate [generic compartment 1]. Genes: BPSL0518 or BPSL3138. EC 2.6.1.9
